# One carbon pool by folate - Thermoclostridium stercorarium subsp. stercorarium DSM 8532
KEGG pathway csd00670
Organism: Thermoclostridium stercorarium subsp. stercorarium DSM 8532 (Prokaryotes > Bacteria > Clostridia > Thermoclostridium)
Genes are placed on KEGG's reference pathway by orthology. The organism may not use every step.
Class: Metabolism > Metabolism of cofactors and vitamins

C1-unit interconversion, prokaryotes (module M00140, complete in this genome)
(1) Tetrahydrofolate <=> 5,10-Methylenetetrahydrofolate. 5,10-Methylenetetrahydrofolate + Glycine + H2O <=> Tetrahydrofolate + L-Serine (R00945, EC 2.1.2.1). Catalysed by glycine hydroxymethyltransferase: Clst_0736.
(2) 5,10-Methylenetetrahydrofolate <=> 5,10-Methenyltetrahydrofolate. 5,10-Methylenetetrahydrofolate + NADP+ <=> 5,10-Methenyltetrahydrofolate + NADPH (R01220, EC 1.5.1.5). Catalysed by methylenetetrahydrofolate dehydrogenase (NADP+) / methenyltetrahydrofolate cyclohydrolase: Clst_1414.
(3) 5,10-Methenyltetrahydrofolate <=> 10-Formyltetrahydrofolate. 5,10-Methenyltetrahydrofolate + H2O <=> 10-Formyltetrahydrofolate + H+ (R01655, EC 3.5.4.9). Catalysed by methylenetetrahydrofolate dehydrogenase (NADP+) / methenyltetrahydrofolate cyclohydrolase: Clst_1414.
(4) 10-Formyltetrahydrofolate <=> Tetrahydrofolate. Tetrahydrofolate + Formate + ATP <=> ADP + Orthophosphate + 10-Formyltetrahydrofolate (R00943, EC 6.3.4.3). Catalysed by formate--tetrahydrofolate ligase: Clst_0105.

Further reactions
5-Methyltetrahydrofolate <=> Tetrahydrofolate. 5-Methyltetrahydrofolate + L-Homocysteine <=> Tetrahydrofolate + L-Methionine (R00946, EC 2.1.1.13). Catalysed by 5-methyltetrahydrofolate--homocysteine methyltransferase: Clst_2585.
Tetrahydrofolate <=> 5,10-Methylenetetrahydrofolate. [Protein]-S8-aminomethyldihydrolipoyllysine + Tetrahydrofolate <=> Dihydrolipoylprotein + 5,10-Methylenetetrahydrofolate + Ammonia (R04125, EC 2.1.2.10). Catalysed by glycine cleavage system T protein (aminomethyltransferase): Clst_0943.
5,10-Methylenetetrahydrofolate <=> Dihydrofolate. dUMP + 5,10-Methylenetetrahydrofolate <=> Dihydrofolate + dTMP (R02101, EC 2.1.1.45). Catalysed by thymidylate synthase: Clst_2020.
5,10-Methylenetetrahydrofolate => 5-Methyltetrahydrofolate. 5-Methyltetrahydrofolate + NAD+ <=> 5,10-Methylenetetrahydrofolate + NADH + H+ (R07168, EC 1.5.1.54). Catalysed by methylenetetrahydrofolate reductase (NADH): Clst_2370.
5,10-Methenyltetrahydrofolate => Folinic acid. Folinic acid <=> 5,10-Methenyltetrahydrofolate + H2O (R02300, EC 2.1.2.10). Catalysed by glycine cleavage system T protein (aminomethyltransferase): Clst_0943.
Folinic acid => 5,10-Methenyltetrahydrofolate. ATP + Folinic acid + H+ <=> ADP + Orthophosphate + 5,10-Methenyltetrahydrofolate (R02301, EC 6.3.3.2). Catalysed by 5-formyltetrahydrofolate cyclo-ligase: Clst_1441.
5,10-Methenyltetrahydrofolate => Tetrahydrofolate. 5'-Phosphoribosylglycinamide + 5,10-Methenyltetrahydrofolate + H2O <=> 5'-Phosphoribosyl-N-formylglycinamide + Tetrahydrofolate (R04326, EC 2.1.2.2). Catalysed by phosphoribosylglycinamide formyltransferase 1: Clst_2028.
10-Formyltetrahydrofolate => Tetrahydrofolate. L-Methionyl-tRNA + 10-Formyltetrahydrofolate <=> Tetrahydrofolate + N-Formylmethionyl-tRNA (R03940, EC 2.1.2.9). Catalysed by methionyl-tRNA formyltransferase: Clst_1303.
10-Formyltetrahydrofolate <=> Tetrahydrofolate. 10-Formyltetrahydrofolate + 5'-Phosphoribosylglycinamide <=> Tetrahydrofolate + 5'-Phosphoribosyl-N-formylglycinamide (R04325, EC 2.1.2.2). Catalysed by phosphoribosylglycinamide formyltransferase 1: Clst_2028.
10-Formyltetrahydrofolate <=> Tetrahydrofolate. 10-Formyltetrahydrofolate + 1-(5'-Phosphoribosyl)-5-amino-4-imidazolecarboxamide <=> Tetrahydrofolate + 1-(5'-Phosphoribosyl)-5-formamido-4-imidazolecarboxamide (R04560, EC 2.1.2.3). Catalysed by phosphoribosylaminoimidazolecarboxamide formyltransferase / IMP cyclohydrolase: Clst_2027.

Modules complete in this genome
C1-unit interconversion, prokaryotes (M00140)
Glycine cleavage system (M00621)
